Organism: Selaginella moellendorffii
Source: MapMan bin assignment (PLAZA 5.0)

Component EXO70 (4):
SMO116G0193 SMO146G0294 SMO197G0104 SMO367G1291

Component SEC3 (1):
SMO117G0063

Component SEC5 (1):
SMO118G0055

Component SEC6 (1):
SMO298G0019

Component SEC8 (1):
SMO172G0221

Component SEC10 (1):
SMO329G0014

Component SEC15 (1):
SMO298G0004

Component EXO84 (2):
SMO116G0348 SMO137G0062

MapMan bin: Vesicle trafficking > exocytic trafficking > Exocyst complex
Identifier: 22.5.1
Parent bin: Vesicle trafficking > exocytic trafficking
Child terms with annotated genes: Vesicle trafficking > exocytic trafficking > Exocyst complex > component EXO70 (4); Vesicle trafficking > exocytic trafficking > Exocyst complex > component SEC3 (1); Vesicle trafficking > exocytic trafficking > Exocyst complex > component SEC5 (1); Vesicle trafficking > exocytic trafficking > Exocyst complex > component SEC6 (1); Vesicle trafficking > exocytic trafficking > Exocyst complex > component SEC8 (1); Vesicle trafficking > exocytic trafficking > Exocyst complex > component SEC10 (1); Vesicle trafficking > exocytic trafficking > Exocyst complex > component SEC15 (1); Vesicle trafficking > exocytic trafficking > Exocyst complex > component EXO84 (2)
